Glycine biosynthesis in Blastopirellula marina DSM 3645

Class: Amino-acid biosynthesis. Proteins placed by automatic annotation (unreviewed entries).

Sub-pathway: glycine from L-serine
Step 1 of 1: glycine hydroxymethyltransferase (EC 2.1.2.1). Genes: glyA (DSM3645_00810, A3ZMN7)
  (6R)-5,10-methylene-5,6,7,8-tetrahydrofolate + glycine + H2O = (6S)-5,6,7,8-tetrahydrofolate + L-serine [RHEA:15481]
